Organism: Sporosarcina pasteurii. Proteins placed by automatic annotation (unreviewed entries).

Sub-pathway: 7,8-dihydroneopterin triphosphate from GTP
Step 1 of 1: GTP cyclohydrolase I (EC 3.5.4.16). Genes: folE (NCTC4822_01282, A0A380BLL1)
  GTP + H2O = 7,8-dihydroneopterin 3'-triphosphate + formate + H(+) [RHEA:17473]

Pathway: 7,8-dihydroneopterin triphosphate biosynthesis (cofactor biosynthesis) in Sporosarcina pasteurii.
